A KEGG organism pathway
Organism: Serratia ficaria (Prokaryotes > Bacteria > Enterobacteria > Serratia)
The steps and any description are KEGG's general ones. This genome's genes are matched to them by orthology.

[Genes]
- wecA_1 (SAMEA4384070_0126): Undecaprenyl-phosphate alpha-N-acetylglucosaminyl 1-phosphate transferase [K02851; EC 2.7.8.33, 2.7.8.35]
- wecA_2 (SAMEA4384070_2911): Undecaprenyl-phosphate alpha-N-acetylglucosaminyl 1-phosphate transferase [K02851; EC 2.7.8.33, 2.7.8.35]
- tagA (SAMEA4384070_0135): Putative N-acetylmannosaminyltransferase [K02852; EC 2.4.1.180]
- wecF (SAMEA4384070_0133): 4-alpha-L-fucosyltransferase [K12582; EC 2.4.1.325]
- pgaC (SAMEA4384070_3525): Poly-beta-1,6-N-acetyl-D-glucosamine synthase [K11936; EC 2.4.1.-]
- SAMEA4384070_3524: hemin storage system protein [K11937]
- cysE (SAMEA4384070_4748): Serine acetyltransferase [K00640; EC 2.3.1.30]

Name of this pathway: Exopolysaccharide biosynthesis - Serratia ficaria
KEGG pathway sfj00543
Class: Metabolism > Glycan biosynthesis and metabolism
